# RNA processing > organelle machinery > ribonuclease activities > endoribonuclease (CSP41)

Organism: Coffea canephora
Source: MapMan bin assignment (PLAZA 5.0)

Genes assigned to this bin (2):
- Cc01_g19470
- Cc02_g35140

Identifier: 16.11.1.5
Parent bin: RNA processing > organelle machinery > ribonuclease activities
